Organism: Hordeum vulgare
Source: MapMan bin assignment (PLAZA 5.0)

Genes assigned to this bin (2):
- Horvu_MOREX_2H01G480300
- Horvu_MOREX_6H01G307400

MapMan bin: Chromatin organisation > histone chaperone activities > histone chaperone (NRP)
Identifier: 12.2.7
Parent bin: Chromatin organisation > histone chaperone activities
